XMP biosynthesis via de novo pathway in Macleaya cordata

Class: Purine metabolism. Proteins placed by automatic annotation (unreviewed entries).

Sub-pathway: XMP from IMP
Step 1 of 1: IMP dehydrogenase (EC 1.1.1.205). Genes: BVC80_1315g44 (A0A200QZ51)
  IMP + NAD(+) + H2O = XMP + NADH + H(+) [RHEA:11708]
